Organism: Flaviaesturariibacter aridisoli. Proteins placed by automatic annotation (unreviewed entries).

Member: N-acetylmuramic acid 6-phosphate etherase (EC 4.2.1.126). Genes: murQ (E0486_02295, A0A4R4E4H0)
  N-acetyl-D-muramate 6-phosphate + H2O = N-acetyl-D-glucosamine 6-phosphate + (R)-lactate [RHEA:26410]

Pathway: N-acetylmuramate degradation (amino-sugar metabolism) in Flaviaesturariibacter aridisoli.
